# Pavir.1NG345600 targets

Organism: Panicum virgatum
Source: PlantRegMap

Genes with the motif in their promoter (1138):
Pavir.5NG227200, Pavir.1NG564200, Pavir.1NG422100, Pavir.J753700, Pavir.2KG212100, Pavir.4KG061400, Pavir.1KG230700, Pavir.8KG033800, Pavir.2NG240100, Pavir.1NG551000, Pavir.J286700, Pavir.6NG287600, Pavir.J324800, Pavir.J372100, Pavir.2KG463800, Pavir.9NG744300, Pavir.3KG234700, Pavir.1NG007000, Pavir.4NG279100, Pavir.6NG116100, Pavir.8KG043100, Pavir.7NG224100, Pavir.5KG491700, Pavir.4KG279400, Pavir.5NG604100,
Pavir.9NG404500, Pavir.5KG299400, Pavir.3KG314800, Pavir.2KG011300, Pavir.7NG238400, Pavir.1KG515800, Pavir.8NG182500, Pavir.J519600, Pavir.9NG036400, Pavir.4KG319400, Pavir.9NG454600, Pavir.J568200, Pavir.7NG372400, Pavir.9KG190400, Pavir.7KG297800, Pavir.1NG374000, Pavir.6KG118300, Pavir.9NG505500, Pavir.9KG148600, Pavir.9NG066500, Pavir.9NG635400, Pavir.8NG140400, Pavir.9NG773200, Pavir.1KG520700, Pavir.5KG105200,
Pavir.9NG208200, Pavir.9KG599100, Pavir.4KG173600, Pavir.1KG508100, Pavir.2NG519800, Pavir.9NG577500, Pavir.5KG195900, Pavir.9NG699400, Pavir.7NG253900, Pavir.4KG179300, Pavir.9NG521700, Pavir.3KG217600, Pavir.2KG263400, Pavir.J220400, Pavir.3NG273100, Pavir.5KG046600, Pavir.6NG321100, Pavir.7NG431900, Pavir.7NG414800, Pavir.5KG661100, Pavir.2KG021700, Pavir.4NG282500, Pavir.2KG016800, Pavir.8NG255700, Pavir.1KG556700,
Pavir.7NG306200, Pavir.1KG374200, Pavir.1KG144800, Pavir.3NG303400, Pavir.9NG707900, Pavir.8KG286900, Pavir.5KG182000, Pavir.J320400, Pavir.7NG031200, Pavir.7KG049900, Pavir.3KG253700, Pavir.9KG045900, Pavir.9NG401700, Pavir.8KG198800, Pavir.6KG248300, Pavir.7KG021300, Pavir.3NG040000, Pavir.5NG484300, Pavir.6KG256800, Pavir.1NG006100, Pavir.2NG543000, Pavir.4NG064500, Pavir.J705500, Pavir.1NG460700, Pavir.9KG000900,
Pavir.J426500, Pavir.5KG637800, Pavir.5NG208800, Pavir.2KG570900, Pavir.6KG102000, Pavir.6NG052400, Pavir.1KG186700, Pavir.4NG214600, Pavir.8KG109700, Pavir.9KG462700, Pavir.5KG118000, Pavir.3KG081100, Pavir.7KG297100, Pavir.1KG316400, Pavir.2KG314200, Pavir.6NG349300, Pavir.2NG344800, Pavir.8NG033400, Pavir.3KG477200, Pavir.5NG381200, Pavir.1KG344600, Pavir.9NG709600, Pavir.5NG188000, Pavir.4NG269000, Pavir.2KG170900,
Pavir.9NG163300, Pavir.8NG309300, Pavir.5KG126700, Pavir.1KG036400, Pavir.4NG287200, Pavir.2KG473500, Pavir.9NG665700, Pavir.7KG159600, Pavir.9NG025700, Pavir.4KG182900, Pavir.5KG324300, Pavir.1NG555200, Pavir.8KG050200, Pavir.5NG272600, Pavir.9NG632100, Pavir.9KG396600, Pavir.1KG037700, Pavir.8NG245700, Pavir.9NG801100, Pavir.1KG035200, Pavir.8KG375800, Pavir.1NG438700, Pavir.6KG370300, Pavir.1NG272900, Pavir.5NG234200,
Pavir.2KG498400, Pavir.8NG187200, Pavir.6NG365200, Pavir.8NG120500, Pavir.9KG299500, Pavir.9NG305000, Pavir.2KG116300, Pavir.7KG268800, Pavir.2NG576900, Pavir.7KG009100, Pavir.J689800, Pavir.9NG727200, Pavir.1NG181900, Pavir.9KG240900, Pavir.7NG251100, Pavir.3NG297100, Pavir.5NG079300, Pavir.7NG101400, Pavir.9KG112200, Pavir.J192400, Pavir.9KG478700, Pavir.3KG461600, Pavir.3NG026800, Pavir.9NG284800, Pavir.4NG201400,
Pavir.J261300, Pavir.6KG346900, Pavir.1KG535000, Pavir.J192900, Pavir.9KG001500, Pavir.2KG506300, Pavir.7NG435500, Pavir.3KG491300, Pavir.2KG120700, Pavir.7KG307500, Pavir.3KG165000, Pavir.8KG247800, Pavir.9NG662500, Pavir.5KG718700, Pavir.9KG080100, Pavir.3KG278500, Pavir.7KG169800, Pavir.9KG382400, Pavir.4NG141800, Pavir.7KG409800, Pavir.3KG452700, Pavir.1KG441100, Pavir.8KG232800, Pavir.3NG112500, Pavir.9NG388900,
Pavir.5NG044500, Pavir.J458500, Pavir.4NG341500, Pavir.7NG441000, Pavir.8KG160400, Pavir.1KG521800, Pavir.3KG426300, Pavir.1KG151300, Pavir.9NG399200, Pavir.4KG356200, Pavir.5NG179200, Pavir.3NG231700, Pavir.7KG238000, Pavir.9KG622000, Pavir.7NG371700, Pavir.3KG420400, Pavir.9NG189500, Pavir.J354500, Pavir.8KG016600, Pavir.4NG278800, Pavir.3KG288300, Pavir.2KG082700, Pavir.1NG057300, Pavir.9KG281900, Pavir.3KG328900,
Pavir.8KG106000, Pavir.4NG067800, Pavir.9NG345900, Pavir.7KG137800, Pavir.8KG365900, Pavir.5KG105300, Pavir.1KG382600, Pavir.3NG317500, Pavir.1KG494100, Pavir.9KG613800, Pavir.5KG508500, Pavir.2NG053100, Pavir.9NG043900, Pavir.1KG215900, Pavir.9KG112100, Pavir.1NG335500, Pavir.9KG395600, Pavir.3KG038300, Pavir.4NG112500, Pavir.9NG147600, Pavir.1KG135900, Pavir.3KG356200, Pavir.9NG832400, Pavir.5KG390100, Pavir.9NG228100,
Pavir.3NG282100, Pavir.9NG014300, Pavir.8KG332300, Pavir.9NG673900, Pavir.9NG075500, Pavir.1NG163900, Pavir.7NG414900, Pavir.7KG350900, Pavir.5KG493100, Pavir.7KG424600, Pavir.9KG260900, Pavir.3NG043900, Pavir.8NG169200, Pavir.9NG709500, Pavir.6KG375400, Pavir.9NG014400, Pavir.8NG298700, Pavir.6NG125400, Pavir.6KG130800, Pavir.2KG154500, Pavir.6NG300000, Pavir.4KG223900, Pavir.3NG080800, Pavir.5KG540100, Pavir.2NG434700,
Pavir.1KG104000, Pavir.9NG080000, Pavir.2KG503800, Pavir.5KG126800, Pavir.3KG006300, Pavir.6NG076500, Pavir.9NG783600, Pavir.6NG280900, Pavir.9NG401600, Pavir.2NG185100, Pavir.4KG260300, Pavir.1NG006200, Pavir.6KG103200, Pavir.6NG240400, Pavir.9NG361100, Pavir.4KG145400, Pavir.8NG171800, Pavir.1NG345700, Pavir.3KG310800, Pavir.2KG295000, Pavir.5NG628300, Pavir.3NG259400, Pavir.1NG543400, Pavir.4KG329100, Pavir.9NG685300,
Pavir.7KG153200, Pavir.5NG095100, Pavir.7KG411600, Pavir.2KG412200, Pavir.4KG285700, Pavir.3NG283000, Pavir.9KG348600, Pavir.6KG025600, Pavir.9NG668100, Pavir.1KG411600, Pavir.9KG465000, Pavir.9KG495200, Pavir.7NG265400, Pavir.7NG306100, Pavir.3NG223300, Pavir.2NG075500, Pavir.8NG114600, Pavir.4KG083100, Pavir.9NG392300, Pavir.6KG055800, Pavir.3KG444000, Pavir.2KG264200, Pavir.J631600, Pavir.J538100, Pavir.J783800,
Pavir.6KG152600, Pavir.3NG039000, Pavir.7KG022900, Pavir.1KG458400, Pavir.3KG552700, Pavir.5KG332400, Pavir.9NG763400, Pavir.3KG092800, Pavir.4NG043300, Pavir.1KG204200, Pavir.2NG111800, Pavir.3NG100300, Pavir.2NG603000, Pavir.8NG067500, Pavir.9KG247500, Pavir.3KG090100, Pavir.5KG582400, Pavir.2KG138000, Pavir.6KG404600, Pavir.9KG480400, Pavir.7KG424400, Pavir.5NG096600, Pavir.6NG349500, Pavir.9NG466100, Pavir.3NG237000,
Pavir.3NG103100, Pavir.8NG075900, Pavir.9KG618300, Pavir.5NG494800, Pavir.9KG534200, Pavir.4KG178000, Pavir.9KG397800, Pavir.4NG264800, Pavir.5NG050400, Pavir.1KG435100, Pavir.9KG232100, Pavir.9NG197500, Pavir.9NG758100, Pavir.9KG103300, Pavir.3KG158400, Pavir.2NG229700, Pavir.2KG407700, Pavir.8KG015200, Pavir.4NG282400, Pavir.9NG553100, Pavir.3NG185600, Pavir.5KG760800, Pavir.1NG463500, Pavir.9NG284700, Pavir.3KG074000,
Pavir.4KG057700, Pavir.5KG695000, Pavir.3NG217800, Pavir.8NG281700, Pavir.1KG092800, Pavir.4KG098900, Pavir.J526000, Pavir.9KG371300, Pavir.J343600, Pavir.J702900, Pavir.8KG075600, Pavir.5NG085800, Pavir.1KG056700, Pavir.9NG821400, Pavir.5NG133700, Pavir.4KG192400, Pavir.7KG181100, Pavir.J518400, Pavir.8NG111500, Pavir.5KG370900, Pavir.2KG463700, Pavir.2NG357900, Pavir.J573500, Pavir.9NG266700, Pavir.2NG142400,
Pavir.3KG179800, Pavir.2NG157200, Pavir.4KG396100, Pavir.1KG197600, Pavir.9NG778800, Pavir.6KG177200, Pavir.5NG568800, Pavir.2KG297500, Pavir.5NG461600, Pavir.J323500, Pavir.3NG022900, Pavir.5KG186900, Pavir.6KG407500, Pavir.9NG384800, Pavir.8KG004100, Pavir.1KG354500, Pavir.2KG288500, Pavir.2NG219100, Pavir.2NG609000, Pavir.7NG037400, Pavir.1NG563900, Pavir.3KG247100, Pavir.3KG276800, Pavir.2NG269200, Pavir.5KG781600,
Pavir.3KG258400, Pavir.4NG292500, Pavir.J154900, Pavir.4NG029400, Pavir.9NG127900, Pavir.1NG156800, Pavir.J516200, Pavir.1NG049000, Pavir.1NG317000, Pavir.2NG183400, Pavir.1KG505700, Pavir.3KG385300, Pavir.9KG613100, Pavir.2NG608900, Pavir.4KG319000, Pavir.J522800, Pavir.J129200, Pavir.5KG556600, Pavir.1NG069000, Pavir.5KG078200, Pavir.5NG503400, Pavir.9NG649500, Pavir.4NG032600, Pavir.9KG462600, Pavir.1NG539500,
Pavir.4NG131900, Pavir.5NG321700, Pavir.2KG499300, Pavir.5KG141800, Pavir.4NG083700, Pavir.5KG274100, Pavir.6NG156500, Pavir.2NG058900, Pavir.8KG140500, Pavir.9NG341400, Pavir.7NG157000, Pavir.3KG042500, Pavir.1KG307400, Pavir.9KG621900, Pavir.1KG547600, Pavir.9NG828600, Pavir.2KG409800, Pavir.3KG564100, Pavir.3KG446500, Pavir.3KG092900, Pavir.9KG374400, Pavir.J464100, Pavir.2KG518900, Pavir.3NG028100, Pavir.1NG413800,
Pavir.9NG056500, Pavir.7KG282000, Pavir.9KG081200, Pavir.9NG616000, Pavir.2KG165600, Pavir.9KG505600, Pavir.1KG301400, Pavir.9NG150600, Pavir.8NG108800, Pavir.3KG171800, Pavir.4NG165900, Pavir.3KG151500, Pavir.2KG425100, Pavir.9NG436700, Pavir.9NG700500, Pavir.5KG578200, Pavir.3NG283700, Pavir.2NG185900, Pavir.9NG390100, Pavir.8KG198400, Pavir.5NG095800, Pavir.1NG327900, Pavir.1KG317800, Pavir.9NG005000, Pavir.J576700,
Pavir.7NG138600, Pavir.9KG626100, Pavir.8NG152600, Pavir.1NG238900, Pavir.4KG366400, Pavir.3NG039500, Pavir.9KG162800, Pavir.6NG076400, Pavir.2NG227800, Pavir.7NG085900, Pavir.1NG271400, Pavir.5NG074800, Pavir.1KG515900, Pavir.1NG391000, Pavir.9NG790800, Pavir.4NG128500, Pavir.5NG600900, Pavir.J547300, Pavir.9KG434700, Pavir.5NG504000, Pavir.6NG284500, Pavir.5NG122300, Pavir.3KG233800, Pavir.J390200, Pavir.1NG368500,
Pavir.5NG146000, Pavir.1NG048900, Pavir.7KG124600, Pavir.5NG039900, Pavir.9KG105700, Pavir.9KG139400, Pavir.3NG274900, Pavir.7KG001300, Pavir.7NG200300, Pavir.1KG027400, Pavir.3KG554200, Pavir.2NG398700, Pavir.7KG154800, Pavir.7KG065500, Pavir.2NG005300, Pavir.9KG200300, Pavir.J536900, Pavir.3KG412600, Pavir.5KG354900, Pavir.9KG620100, Pavir.8NG310100, Pavir.8KG166400, Pavir.2KG290800, Pavir.5KG095900, Pavir.7NG286500,
Pavir.7KG228500, Pavir.5NG097900, Pavir.3KG038400, Pavir.1KG034300, Pavir.5KG145500, Pavir.7NG105400, Pavir.8KG105100, Pavir.5NG420100, Pavir.J651700, Pavir.9NG020200, Pavir.3NG061400, Pavir.2NG634600, Pavir.2NG317500, Pavir.7KG097000, Pavir.4NG193900, Pavir.2NG358000, Pavir.2NG577800, Pavir.7KG153300, Pavir.3NG207500, Pavir.7KG181000, Pavir.7NG336100, Pavir.3KG184000, Pavir.3NG178500, Pavir.J643700, Pavir.7KG107900,
Pavir.2KG014200, Pavir.2NG476000, Pavir.6KG360300, Pavir.9NG124300, Pavir.6KG292200, Pavir.9NG740300, Pavir.3KG362500, Pavir.J623600, Pavir.4NG236900, Pavir.2KG120300, Pavir.9KG068800, Pavir.4NG305900, Pavir.1NG535400, Pavir.J064100, Pavir.9NG507600, Pavir.6NG063600, Pavir.4KG002800, Pavir.6KG385800, Pavir.9KG466100, Pavir.1NG085500, Pavir.5KG140200, Pavir.7NG396000, Pavir.1KG338000, Pavir.3KG251400, Pavir.1NG147500,
Pavir.5KG157300, Pavir.2KG310900, Pavir.7KG136900, Pavir.2NG408300, Pavir.8KG269000, Pavir.2NG088000, Pavir.5KG693400, Pavir.6KG084300, Pavir.4NG226700, Pavir.2NG630200, Pavir.9NG466000, Pavir.4KG392800, Pavir.1NG019900, Pavir.9NG734500, Pavir.5NG125500, Pavir.3NG104700, Pavir.5KG616600, Pavir.3NG042800, Pavir.2KG275200, Pavir.8KG021800, Pavir.2KG397400, Pavir.1NG126700, Pavir.7KG428400, Pavir.8KG289400, Pavir.5NG087000,
Pavir.2KG585600, Pavir.4KG244400, Pavir.5KG466300, Pavir.3NG076300, Pavir.3KG036400, Pavir.5KG330100, Pavir.6KG104000, Pavir.9KG007100, Pavir.5NG388800, Pavir.2NG334900, Pavir.5NG583100, Pavir.6NG270400, Pavir.8KG333100, Pavir.3NG188400, Pavir.9KG098000, Pavir.2KG442800, Pavir.9KG501300, Pavir.J079700, Pavir.9NG381300, Pavir.J104800, Pavir.4KG311900, Pavir.3KG328700, Pavir.1KG376600, Pavir.4KG410000, Pavir.8KG060000,
Pavir.1KG111400, Pavir.8KG096000, Pavir.3KG323700, Pavir.2NG624500, Pavir.9KG183600, Pavir.J705900, Pavir.5KG532700, Pavir.7KG428900, Pavir.2KG310400, Pavir.8KG255900, Pavir.6KG340700, Pavir.5KG239000, Pavir.2NG419300, Pavir.1KG179100, Pavir.8KG186400, Pavir.3KG029300, Pavir.7KG234900, Pavir.8KG105300, Pavir.1NG229800, Pavir.2KG195100, Pavir.4KG136100, Pavir.9KG518600, Pavir.7KG316100, Pavir.9NG264600, Pavir.2KG218800,
Pavir.8KG196500, Pavir.3NG021700, Pavir.5KG154400, Pavir.4KG146600, Pavir.2NG140400, Pavir.3KG538400, Pavir.6NG224800, Pavir.2NG340100, Pavir.J459700, Pavir.1KG318500, Pavir.J692200, Pavir.2KG412000, Pavir.7NG379700, Pavir.J390300, Pavir.9NG499400, Pavir.7NG049300, Pavir.6KG153400, Pavir.5NG082300, Pavir.1KG163800, Pavir.8KG216600, Pavir.5KG727000, Pavir.6NG009900, Pavir.4NG220300, Pavir.2KG061400, Pavir.3NG154200,
Pavir.7KG238800, Pavir.5KG229500, Pavir.2NG454000, Pavir.3KG237400, Pavir.1KG377300, Pavir.3KG175600, Pavir.4KG027400, Pavir.1NG147700, Pavir.2NG183300, Pavir.5KG228600, Pavir.3KG188700, Pavir.9KG357400, Pavir.5KG194400, Pavir.6KG017000, Pavir.2KG322400, Pavir.9NG442000, Pavir.5KG739600, Pavir.8NG085500, Pavir.1KG093500, Pavir.4NG123500, Pavir.5NG156400, Pavir.5KG005800, Pavir.1NG011800, Pavir.6NG068500, Pavir.6KG166500,
Pavir.6KG293700, Pavir.5KG093300, Pavir.5NG549500, Pavir.3NG006300, Pavir.2KG066000, Pavir.7KG215800, Pavir.2KG075400, Pavir.3KG522200, Pavir.9NG651400, Pavir.7KG178600, Pavir.1NG449200, Pavir.2KG060100, Pavir.8NG339400, Pavir.5KG460100, Pavir.1NG043300, Pavir.3NG118000, Pavir.1NG072200, Pavir.9NG522400, Pavir.1KG163900, Pavir.3KG262900, Pavir.8KG012500, Pavir.5KG113300, Pavir.7KG354700, Pavir.6NG091100, Pavir.3NG061000,
Pavir.1KG014100, Pavir.3KG558700, Pavir.J535100, Pavir.5NG278300, Pavir.6KG295900, Pavir.3KG558300, Pavir.5NG171200, Pavir.4KG132300, Pavir.7KG223100, Pavir.9KG127000, Pavir.2NG240900, Pavir.9NG456800, Pavir.3NG283200, Pavir.9KG340100, Pavir.4KG021300, Pavir.4NG010200, Pavir.4KG004500, Pavir.5NG025100, Pavir.2KG551900, Pavir.1KG329400, Pavir.9KG612200, Pavir.9NG165100, Pavir.3KG488800, Pavir.8KG253200, Pavir.3KG024500,
Pavir.5KG726900, Pavir.9NG070000, Pavir.8KG381400, Pavir.4KG300100, Pavir.2NG258400, Pavir.6KG316500, Pavir.5KG556100, Pavir.8NG242900, Pavir.1KG336000, Pavir.J646300, Pavir.1KG251800, Pavir.2KG427800, Pavir.9NG729200, Pavir.8KG206400, Pavir.2NG573900, Pavir.9NG034600, Pavir.1KG529400, Pavir.5KG179600, Pavir.7KG137400, Pavir.1KG371700, Pavir.2KG139900, Pavir.3KG477100, Pavir.9NG286700, Pavir.1NG382700, Pavir.8KG172700,
Pavir.4KG040300, Pavir.5KG718400, Pavir.1NG034400, Pavir.5NG552900, Pavir.6KG262400, Pavir.9KG218600, Pavir.3NG099700, Pavir.1KG034400, Pavir.3KG030400, Pavir.3KG361200, Pavir.9NG702000, Pavir.J700100, Pavir.8NG230800, Pavir.2KG349700, Pavir.J616100, Pavir.9KG229300, Pavir.8KG242000, Pavir.2KG060300, Pavir.J786700, Pavir.9NG219700, Pavir.1NG451300, Pavir.8KG316400, Pavir.9KG085800, Pavir.7KG235200, Pavir.9KG129700,
Pavir.2KG483300, Pavir.4NG015800, Pavir.9NG465200, Pavir.1NG357200, Pavir.7NG396700, Pavir.9NG741800, Pavir.9NG727100, Pavir.1KG282400, Pavir.9KG098400, Pavir.2KG457000, Pavir.9KG003000, Pavir.1KG385400, Pavir.5NG025000, Pavir.5NG085900, Pavir.3KG022100, Pavir.2NG623200, Pavir.9KG301400, Pavir.8NG163500, Pavir.J007600, Pavir.2KG093700, Pavir.2KG089800, Pavir.5KG140600, Pavir.1KG142100, Pavir.8NG050100, Pavir.4NG104100,
Pavir.4KG407200, Pavir.5NG108500, Pavir.2NG439800, Pavir.9NG729000, Pavir.1KG071500, Pavir.4NG308700, Pavir.J274200, Pavir.9NG498200, Pavir.4NG304800, Pavir.6KG252400, Pavir.9KG424400, Pavir.1KG558000, Pavir.1NG030800, Pavir.1KG201900, Pavir.2KG103300, Pavir.9KG138100, Pavir.1NG462800, Pavir.5NG250000, Pavir.4NG257500, Pavir.9KG210800, Pavir.8NG114700, Pavir.1KG171600, Pavir.5KG125800, Pavir.3KG420100, Pavir.9KG617900,
Pavir.2KG364100, Pavir.4KG127900, Pavir.5KG023500, Pavir.7KG247800, Pavir.J490900, Pavir.1KG470100, Pavir.2NG056200, Pavir.2NG405500, Pavir.6NG295300, Pavir.6NG321200, Pavir.4NG094200, Pavir.2KG242200, Pavir.7KG130100, Pavir.9NG486100, Pavir.2KG519000, Pavir.5KG609300, Pavir.5KG009500, Pavir.7NG000900, Pavir.6KG002800, Pavir.6KG324300, Pavir.1KG059200, Pavir.2KG015800, Pavir.7NG047600, Pavir.5KG724700, Pavir.7NG259300,
Pavir.J549000, Pavir.6NG049300, Pavir.4NG237700, Pavir.7NG104400, Pavir.9KG164700, Pavir.7NG333800, Pavir.6KG044700, Pavir.8NG267700, Pavir.8KG328300, Pavir.7KG290400, Pavir.9NG689100, Pavir.6NG209100, Pavir.9NG706700, Pavir.J179200, Pavir.3KG100700, Pavir.1KG196700, Pavir.8NG017100, Pavir.3NG121400, Pavir.3KG319400, Pavir.3KG268900, Pavir.2NG465900, Pavir.4NG329800, Pavir.7NG281300, Pavir.9KG563300, Pavir.5NG590800,
Pavir.7NG235400, Pavir.4KG038300, Pavir.9KG576100, Pavir.9KG096400, Pavir.7NG228900, Pavir.1KG487500, Pavir.7KG023700, Pavir.4KG105800, Pavir.3KG218400, Pavir.2NG241500, Pavir.2NG454200, Pavir.8NG283800, Pavir.5NG071700, Pavir.7KG419000, Pavir.4NG025400, Pavir.5KG274800, Pavir.2NG480500, Pavir.8KG187700, Pavir.2NG600900, Pavir.3KG061400, Pavir.2NG440100, Pavir.3KG526400, Pavir.5KG765500, Pavir.4NG127800, Pavir.5NG258500,
Pavir.1KG109100, Pavir.1NG233100, Pavir.2NG240200, Pavir.9NG698200, Pavir.9KG596000, Pavir.3NG007100, Pavir.6KG192300, Pavir.9NG706800, Pavir.9NG705700, Pavir.2KG074000, Pavir.9KG620500, Pavir.2KG571000, Pavir.1KG190400, Pavir.2NG368800, Pavir.J720500, Pavir.7KG333800, Pavir.J429400, Pavir.J337500, Pavir.2NG094500, Pavir.4KG341300, Pavir.1NG051200, Pavir.7NG148700, Pavir.2KG553900, Pavir.4KG077300, Pavir.6KG082100,
Pavir.5NG093700, Pavir.9KG276400, Pavir.J574800, Pavir.8KG232700, Pavir.2NG368700, Pavir.3KG497200, Pavir.J773500, Pavir.5KG578000, Pavir.1NG173100, Pavir.5NG524700, Pavir.5KG472000, Pavir.3KG548000, Pavir.3NG138100, Pavir.7KG269700, Pavir.9NG853300, Pavir.4NG338200, Pavir.5KG105400, Pavir.6KG071400, Pavir.9NG796200, Pavir.2KG300400, Pavir.4KG161100, Pavir.7KG230300, Pavir.9KG298900, Pavir.4NG034400, Pavir.2KG457200,
Pavir.1KG055600, Pavir.5NG602900, Pavir.3KG529300, Pavir.9KG546300, Pavir.6KG323400, Pavir.8NG054300, Pavir.9KG256800, Pavir.7KG338300, Pavir.2NG372200, Pavir.J511100, Pavir.3NG280800, Pavir.2KG511800, Pavir.4KG056300, Pavir.9NG364900, Pavir.5NG087100, Pavir.5KG039800, Pavir.9NG463200, Pavir.2NG577700, Pavir.2NG124500, Pavir.1NG307300, Pavir.9NG038500, Pavir.5KG144900, Pavir.2KG172700, Pavir.2NG635800, Pavir.5NG507900,
Pavir.5KG096000, Pavir.8KG023200, Pavir.5NG017200, Pavir.6NG019600, Pavir.5KG024800, Pavir.1NG562600, Pavir.9NG419300, Pavir.8NG097200, Pavir.4NG136300, Pavir.3NG155000, Pavir.5NG494700, Pavir.1NG520400, Pavir.3KG035800, Pavir.J548900, Pavir.7NG146500, Pavir.1KG503500, Pavir.9NG640500, Pavir.6NG278200, Pavir.4KG379200, Pavir.2KG487800, Pavir.9KG490700, Pavir.J442000, Pavir.2KG073900, Pavir.3NG097900, Pavir.1NG034500,
Pavir.6NG037700, Pavir.9KG231500, Pavir.1NG254300, Pavir.1NG076000, Pavir.1KG096000, Pavir.9NG740000, Pavir.6NG103600, Pavir.8NG016200, Pavir.3NG168100, Pavir.5NG523900, Pavir.5NG558300, Pavir.4KG341500, Pavir.4KG092700, Pavir.9KG624400, Pavir.1KG121800, Pavir.6NG276700, Pavir.1NG376100, Pavir.7NG184500, Pavir.7NG101600, Pavir.9NG140000, Pavir.5KG586000, Pavir.9KG049300, Pavir.7NG246600, Pavir.5KG327000, Pavir.6KG231700,
Pavir.1KG370600, Pavir.7KG257700, Pavir.7KG350500, Pavir.J192300, Pavir.8NG123400, Pavir.5NG538200, Pavir.1NG324100, Pavir.8KG103100, Pavir.6KG030000, Pavir.8NG167800, Pavir.9KG235200, Pavir.7KG386400, Pavir.4KG038200, Pavir.4KG339800, Pavir.5KG178400, Pavir.7NG289000, Pavir.9KG371400, Pavir.5KG261700, Pavir.3KG543300, Pavir.9NG514800, Pavir.2NG140300, Pavir.1KG036300, Pavir.4KG247200, Pavir.9KG208200, Pavir.7NG298900,
Pavir.7KG080700, Pavir.6NG311400, Pavir.2KG555000, Pavir.8KG385200, Pavir.2NG550200, Pavir.1NG495500, Pavir.3KG034600, Pavir.2KG501500, Pavir.1KG510500, Pavir.2NG444200, Pavir.5KG605000, Pavir.7KG033400, Pavir.9NG413300, Pavir.1KG340300, Pavir.2NG547700, Pavir.9KG248400, Pavir.3NG233200, Pavir.9NG309100, Pavir.2NG137100, Pavir.6NG174400, Pavir.7KG422800, Pavir.1NG524100, Pavir.2NG045900, Pavir.4NG192700, Pavir.9NG079900,
Pavir.7KG020200, Pavir.9KG359700, Pavir.8NG085000, Pavir.2KG231500, Pavir.6KG327200, Pavir.7NG233600, Pavir.2KG568700, Pavir.6NG296400, Pavir.5NG071600, Pavir.2KG063900, Pavir.8NG196200, Pavir.1KG135700, Pavir.5KG104500
